MapMan bin: DNA damage response > nonhomologous end-joining (NHEJ) repair > LIG4-XRCC4 ligase complex > DNA ligase component LIG4
Species: Daucus carota
Database: MapMan bin assignment (PLAZA 5.0)
Identifier: 14.4.3.1
Parent bin: DNA damage response > nonhomologous end-joining (NHEJ) repair > LIG4-XRCC4 ligase complex

Genes assigned to this bin (1):
- DCAR_020147
